Betaine biosynthesis via choline pathway in Diploscapter pachys

Class: Amine and polyamine biosynthesis. Proteins placed by automatic annotation (unreviewed entries).

Sub-pathway: betaine aldehyde from choline (monooxygenase route)
Step 1 of 1: choline monooxygenase (EC 1.14.15.7). Genes: WR25_08736 (A0A2A2K4X9)
  choline + 2 reduced [2Fe-2S]-[ferredoxin] + O2 + 2 H(+) = betaine aldehyde hydrate + 2 oxidized [2Fe-2S]-[ferredoxin] + H2O [RHEA:17769]
